Organism: Aliiglaciecola LCG003, genome GCF_030316135.1 (Gammaproteobacteria); 2 of 2 orthologous groups of one pathway present.

- AceA, Isocitrate lyase (COG2224; EC 4.1.3.1): QR722_RS14035 (WP_286283529.1, 531 aa)
  D-threo-isocitrate = glyoxylate + succinate
- AceB, Malate synthase (COG2225; EC 2.3.3.9): QR722_RS14045 (WP_286283531.1, 725 aa)
  glyoxylate + acetyl-CoA + H2O = (S)-malate + CoA + H(+)

Pathway or system: TCA cycle, glyoxylate bypass.
